Fatty acid beta-oxidation in Mycobacterium lacus

Class: Lipid metabolism. Proteins placed by automatic annotation (unreviewed entries).

Member: 3-hydroxyacyl-CoA dehydrogenase (EC 1.1.1.35). Genes: fadB (MLAC_03430, A0A1X1YV40)
  a (3S)-3-hydroxyacyl-CoA + NAD(+) = a 3-oxoacyl-CoA + NADH + H(+) [RHEA:22432]
Other members. Genes: echA21 (MLAC_44570, A0A1X1XS92)
